CTP biosynthesis via salvage pathway in Fructobacillus pseudoficulneus

Class: Pyrimidine metabolism. Proteins placed by automatic annotation (unreviewed entries).

Sub-pathway: CTP from cytidine
Step 1 of 3: uridine/cytidine kinase (EC 2.7.1.48). Genes: udk (FPFC_013000, A0A3F3H2M5)
  uridine + ATP = UMP + ADP + H(+) [RHEA:16825]
  cytidine + ATP = CMP + ADP + H(+) [RHEA:24674]
